A KEGG organism pathway
Organism: Niallia sp. Man26 (Prokaryotes > Bacteria > Bacilli > Niallia)
Genes are placed on KEGG's reference pathway by orthology. The organism may not use every step.
Only part of this genome's gene assignments is listed here.

## Genes
  ligA (L8T27_002090): DNA ligase (NAD+) [K01972; EC 6.5.1.2]
  dnaB (L8T27_019320): replicative DNA helicase [K02314; EC 5.6.2.3]
  dnaG (L8T27_013490): DNA primase [K02316; EC 2.7.7.101]
  polA (L8T27_014695): DNA polymerase I [K02335; EC 2.7.7.7]
  dnaE (L8T27_014775): DNA polymerase III subunit alpha [K02337; EC 2.7.7.7]
  dnaN (L8T27_000010): DNA polymerase III subunit beta [K02338; EC 2.7.7.7]
  holA (L8T27_013665): DNA polymerase III subunit delta [K02340; EC 2.7.7.7]
  holB (L8T27_000205): DNA polymerase III subunit delta' [K02341; EC 2.7.7.7]
  dnaX (L8T27_000130): DNA polymerase III subunit gamma/tau [K02343; EC 2.7.7.7]
  ssb (L8T27_019340): single-strand DNA-binding protein [K03111]

This pathway is DNA replication - Niallia sp. Man26.
KEGG pathway nil03030
Class: Genetic Information Processing > Replication and repair

A complex network of interacting proteins and enzymes is required for DNA replication. Generally, DNA replication follows a multistep enzymatic pathway. At the DNA replication fork, a DNA helicase (DnaB or MCM complex) precedes the DNA synthetic machinery and unwinds the duplex parental DNA in cooperation with the SSB or RPA. On the leading strand, replication occurs continuously in a 5 to 3 direction, whereas on the lagging strand, DNA replication occurs discontinuously by synthesis and joining of short Okazaki fragments. In prokaryotes, the leading strand replication apparatus consists of a DNA polymerase (pol III core), a sliding clamp (beta), and a clamp loader (gamma delta complex). The DNA primase (DnaG) is needed to form RNA primers. Normally, during replication of the lagging-strand DNA template, an RNA primer is removed either by an RNase H or by the 5 to 3 exonuclease activity of DNA pol I, and the DNA ligase joins the Okazaki fragments. In eukaryotes, three DNA polymerases (alpha, delta, and epsilon) have been identified. DNA primase forms a permanent complex with DNA polymerase alpha. PCNA and RFC function as a clamp and a clamp loader. FEN 1 and RNase H1 remove the RNA from the Okazaki fragments and DNA ligase I joins the DNA.
